Protein lipoylation via endogenous pathway in Candidatus Pantoea floridensis

Class: Protein modification. Proteins placed by automatic annotation (unreviewed entries).

Sub-pathway: protein N(6)-(lipoyl)lysine from octanoyl-[acyl-carrier-protein]
Step 1 of 2: lipoyl(octanoyl) transferase (EC 2.3.1.181). Genes: lipB (SAMN06273570_0681, A0A286BQ11)
  octanoyl-[ACP] + L-lysyl-[protein] = N(6)-octanoyl-L-lysyl-[protein] + holo-[ACP] + H(+) [RHEA:17665]
Step 2 of 2: lipoyl synthase (EC 2.8.1.8). Genes: lipA (SAMN06273570_0682, A0A286BQ17)
  [[Fe-S] cluster scaffold protein carrying a second [4Fe-4S](2+) cluster] + N(6)-octanoyl-L-lysyl-[protein] + 2 oxidized [2Fe-2S]-[ferredoxin] + 2 S-adenosyl-L-methionine + 4 H(+) = [[Fe-S] cluster scaffold protein] + N(6)-[(R)-dihydrolipoyl]-L-lysyl-[protein] + 4 Fe(3+) + 2 hydrogen sulfide + 2 5'-deoxyadenosine + 2 L-methionine + 2 reduced [2Fe-2S]-[ferredoxin] [RHEA:16585]
